Tyrosine metabolism - Blastococcus sp. PRF04-17
KEGG pathway blap00350
Organism: Blastococcus sp. PRF04-17 (Prokaryotes > Bacteria > Actinomycetota > Blastococcus)
Projected from a reference pathway through KEGG orthologs, so not all of it need apply to this organism.
Class: Metabolism > Amino acid metabolism

Tyrosine degradation, tyrosine => homogentisate (module M00044, partly present):
Step 1: L-Tyrosine <=> 3-(4-Hydroxyphenyl)pyruvate. L-Tyrosine + 2-Oxoglutarate <=> 3-(4-Hydroxyphenyl)pyruvate + L-Glutamate (R00734, EC 2.6.1.1, 2.6.1.9). Catalysed by aspartate aminotransferase: MVA48_14010, MVA48_18955; histidinol-phosphate aminotransferase: MVA48_05860, cobC (MVA48_09100), cobC (MVA48_13670), hisC (MVA48_19610).
Step 2: 3-(4-Hydroxyphenyl)pyruvate => Homogentisate. 3-(4-Hydroxyphenyl)pyruvate + Oxygen <=> Homogentisate + CO2 (R02521, EC 1.13.11.27). Catalysed by 4-hydroxyphenylpyruvate dioxygenase: hppD (MVA48_02870).
Step 3: Homogentisate => 4-Maleylacetoacetate. Homogentisate + Oxygen <=> 4-Maleylacetoacetate (R02519, EC 1.13.11.5). Catalysed by homogentisate 1,2-dioxygenase: MVA48_02875.
Step 4: 4-Maleylacetoacetate => 4-Fumarylacetoacetate. Reaction R03181. No gene is listed for this step.
Step 5: 4-Fumarylacetoacetate => Acetoacetate + Fumarate. Acetoacetate + Fumarate <=> 4-Fumarylacetoacetate + H2O (R01364, EC 3.7.1.2). Catalysed by fumarylacetoacetase: fahA (MVA48_02880).

Further reactions:
3,4-Dihydroxy-L-phenylalanine => Dopamine. 3,4-Dihydroxy-L-phenylalanine <=> Dopamine + CO2 (R02080, EC 4.1.1.28). Catalysed by aromatic-L-amino-acid/L-tryptophan decarboxylase: MVA48_05640.
L-Tyrosine => Tyramine. L-Tyrosine <=> Tyramine + CO2 (R00736, EC 4.1.1.28). Catalysed by aromatic-L-amino-acid/L-tryptophan decarboxylase: MVA48_05640.
Succinate semialdehyde => Succinate. Succinate semialdehyde + NAD+ + H2O <=> Succinate + NADH + H+ (R00713, EC 1.2.1.16). Catalysed by succinate-semialdehyde dehydrogenase / glutarate-semialdehyde dehydrogenase: MVA48_00915, MVA48_02500, MVA48_02575, MVA48_04380, MVA48_08430, MVA48_20735.
Succinate semialdehyde => Succinate. Succinate semialdehyde + NADP+ + H2O <=> Succinate + NADPH + H+ (R00714, EC 1.2.1.16, 1.2.1.79). Catalysed by succinate-semialdehyde dehydrogenase / glutarate-semialdehyde dehydrogenase: MVA48_00915, MVA48_02500, MVA48_02575, MVA48_04380, MVA48_08430, MVA48_20735.
3,4-Dihydroxyphenylethyleneglycol <=> 3,4-Dihydroxymandelaldehyde. 3,4-Dihydroxyphenylethyleneglycol + NAD+ <=> 3,4-Dihydroxymandelaldehyde + NADH + H+ (R04880, EC 1.1.1.1). Catalysed by alcohol dehydrogenase, propanol-preferring: MVA48_17220.
